Glycosphingolipid biosynthesis - ganglio series - Antechinus flavipes (yellow-footed antechinus)
KEGG pathway afz00604
Organism: Antechinus flavipes (yellow-footed antechinus) (Eukaryotes > Animals > Mammals > other Metatheria)
Projected from a reference pathway through KEGG orthologs, so not all of it need apply to this organism.
Class: Metabolism > Glycan biosynthesis and metabolism

[Glycosphingolipid biosynthesis, ganglio series, LacCer => GT3 (module M00069, complete in this genome)]
Step 1: Lactosylceramide => GM3. CMP-N-acetylneuraminate + Lactosylceramide <=> CMP + GM3 (R05937, EC 2.4.3.9). Catalysed by lactosylceramide alpha-2,3-sialyltransferase (sialyltransferase 9): ST3GAL5 (127547455).
Step 2: GM3 => GD3. CMP-N-acetylneuraminate + GM3 <=> CMP + GD3 (R05940, EC 2.4.3.8). Catalysed by alpha-N-acetylneuraminate alpha-2,8-sialyltransferase (sialyltransferase 8A): ST8SIA1 (127539289).
Step 3: GD3 => GT3. CMP-N-acetylneuraminate + GD3 <=> CMP + GT3 (R05947, EC 2.4.3.8). Catalysed by alpha-N-acetyl-neuraminate alpha-2,8-sialyltransferase (sialyltransferase 8E): ST8SIA5 (127543528); alpha-N-acetylneuraminate alpha-2,8-sialyltransferase (sialyltransferase 8A): ST8SIA1.

[Further reactions]
* Lactosylceramide => GA2. UDP-N-acetyl-D-galactosamine + Lactosylceramide <=> UDP + GA2 (R05938, EC 2.4.1.92). Catalysed by (N-Acetylneuraminyl)-galactosylglucosylceramide N-acetylgalactosaminyltransferase: B4GALNT1 (127538920).
* GA2 => Asialo-GM1. UDP-D-galactose + GA2 <=> UDP + Asialo-GM1 (R05956, EC 2.4.1.62). Catalysed by ganglioside galactosyltransferase: B3GALT4 (127541750).
* Asialo-GM1 => GM1b. CMP-N-acetylneuraminate + Asialo-GM1 <=> CMP + GM1b (R05957, EC 2.4.3.2). Catalysed by beta-galactoside alpha-2,3-sialyltransferase (sialyltransferase 4A): ST3GAL1 (127544472); beta-galactoside alpha-2,3-sialyltransferase (sialyltransferase 4B): ST3GAL2 (127547663).
* GM1b => GD1c. CMP-N-acetylneuraminate + GM1b <=> CMP + GD1c (R05958). Catalysed by alpha-N-acetyl-neuraminate alpha-2,8-sialyltransferase (sialyltransferase 8E): ST8SIA5.
* GM1b => GD1a. CMP-N-acetylneuraminate + GM1b <=> CMP + GD1a (R05959, EC 2.4.3.7). Catalysed by N-acetylgalactosaminide alpha-2,6-sialyltransferase (sialyltransferase 7D): ST6GALNAC4 (127550833); N-acetylgalactosaminide alpha-2,6-sialyltransferase (sialyltransferase 7E): ST6GALNAC5 (127563124); N-acetylgalactosaminide alpha-2,6-sialyltransferase (sialyltransferase 7F): ST6GALNAC6 (127550826).
* GM3 => GM2. UDP-N-acetyl-D-galactosamine + GM3 <=> UDP + GM2 (R05939, EC 2.4.1.92). Catalysed by (N-Acetylneuraminyl)-galactosylglucosylceramide N-acetylgalactosaminyltransferase: B4GALNT1.
* GM2 => GM1. UDP-D-galactose + GM2 <=> UDP + GM1 (R05941, EC 2.4.1.62). Catalysed by ganglioside galactosyltransferase: B3GALT4.
* GM1 => GD1a. CMP-N-acetylneuraminate + GM1 <=> CMP + GD1a (R05942, EC 2.4.3.2). Catalysed by beta-galactoside alpha-2,3-sialyltransferase (sialyltransferase 4A): ST3GAL1; beta-galactoside alpha-2,3-sialyltransferase (sialyltransferase 4B): ST3GAL2.
* GD1a => GT1a. CMP-N-acetylneuraminate + GD1a <=> CMP + GT1a (R05943, EC 2.4.3.-). Catalysed by alpha-N-acetyl-neuraminate alpha-2,8-sialyltransferase (sialyltransferase 8E): ST8SIA5.
* GD1a => GT1aalpha. CMP-N-acetylneuraminate + GD1a <=> CMP + GT1aalpha (R05945). Catalysed by N-acetylgalactosaminide alpha-2,6-sialyltransferase (sialyltransferase 7F): ST6GALNAC6.
* GM1 => GM2. GM1 + H2O <=> GM2 + D-Galactose (R06010, EC 3.2.1.23). Catalysed by beta-galactosidase: GLB1 (127538204).
* GM2 => GM3. GM2 + H2O <=> GM3 + N-Acetyl-D-galactosamine (R06004, EC 3.2.1.52). Catalysed by hexosaminidase: HEXB (127558857).
* GD3 => GD2. UDP-N-acetyl-D-galactosamine + GD3 <=> UDP + GD2 (R05946, EC 2.4.1.92). Catalysed by (N-Acetylneuraminyl)-galactosylglucosylceramide N-acetylgalactosaminyltransferase: B4GALNT1.
* GD2 => GD1b. UDP-D-galactose + GD2 <=> UDP + GD1b (R05948, EC 2.4.1.62). Catalysed by ganglioside galactosyltransferase: B3GALT4.
* GD1b => GT1b. CMP-N-acetylneuraminate + GD1b <=> CMP + GT1b (R05949, EC 2.4.3.2). Catalysed by beta-galactoside alpha-2,3-sialyltransferase (sialyltransferase 4A): ST3GAL1; beta-galactoside alpha-2,3-sialyltransferase (sialyltransferase 4B): ST3GAL2.
* GT1b => GQ1b. CMP-N-acetylneuraminate + GT1b <=> CMP + GQ1b (R05950, EC 2.4.99.-). Catalysed by alpha-N-acetyl-neuraminate alpha-2,8-sialyltransferase (sialyltransferase 8E): ST8SIA5.
* GT1b => GQ1balpha. CMP-N-acetylneuraminate + GT1b <=> CMP + GQ1balpha (R05951). Catalysed by N-acetylgalactosaminide alpha-2,6-sialyltransferase (sialyltransferase 7F): ST6GALNAC6.
* GT3 => GT2. UDP-N-acetyl-D-galactosamine + GT3 <=> UDP + GT2 (R05952, EC 2.4.1.92). Catalysed by (N-Acetylneuraminyl)-galactosylglucosylceramide N-acetylgalactosaminyltransferase: B4GALNT1.
* GT2 => GT1c. UDP-D-galactose + GT2 <=> UDP + GT1c (R05953, EC 2.4.1.62). Catalysed by ganglioside galactosyltransferase: B3GALT4.

[Other genes on the map]
* SLC33A1 (127552809): MFS transporter, PAT family, solute carrier family 33 (acetyl-CoA transportor), member 1 [K03372; EC 2.3.1.-]

[Modules complete in this genome]
* Glycosphingolipid biosynthesis, ganglio series, LacCer => GT3 (M00069)
